Thhalv10000990m.g targets
Eutrema salsugineum, PlantRegMap

Method: promoter motif matches that lie in conserved elements or pass the FunTFBS conservation filter

Targets with a functional binding site (FunTFBS) (3):
Thhalv10004737m.g, Thhalv10021152m.g, Thhalv10028899m.g

Targets with a motif in a conserved element (56):
Thhalv10006357m.g, Thhalv10028221m.g, Thhalv10022768m.g, Thhalv10006654m.g, Thhalv10024435m.g, Thhalv10019272m.g, Thhalv10028144m.g, Thhalv10024807m.g, Thhalv10019228m.g, Thhalv10019133m.g, Thhalv10025024m.g, Thhalv10005560m.g, Thhalv10024888m.g, Thhalv10007830m.g, Thhalv10001096m.g, Thhalv10025642m.g, Thhalv10028165m.g, Thhalv10025554m.g, Thhalv10022367m.g, Thhalv10009723m.g, Thhalv10026529m.g, Thhalv10022839m.g, Thhalv10016048m.g, Thhalv10005890m.g, Thhalv10003633m.g,
Thhalv10004084m.g, Thhalv10007490m.g, Thhalv10020771m.g, Thhalv10026048m.g, Thhalv10025884m.g, Thhalv10013947m.g, Thhalv10012946m.g, Thhalv10011116m.g, Thhalv10019170m.g, Thhalv10011752m.g, Thhalv10018585m.g, Thhalv10019954m.g, Thhalv10009429m.g, Thhalv10001872m.g, Thhalv10001625m.g, Thhalv10012512m.g, Thhalv10025750m.g, Thhalv10028284m.g, Thhalv10008445m.g, Thhalv10019914m.g, Thhalv10009887m.g, Thhalv10001823m.g, Thhalv10012201m.g, Thhalv10028160m.g, Thhalv10018336m.g,
Thhalv10006886m.g, Thhalv10006658m.g, Thhalv10004143m.g, Thhalv10004682m.g, Thhalv10009566m.g, Thhalv10023694m.g
